# Pyrimidine metabolism - Desulfovibrio ferrophilus
KEGG pathway dfl00240
Organism: Desulfovibrio ferrophilus (Prokaryotes > Bacteria > Thermodesulfobacteriota > Desulfovibrio)
The steps and any description are KEGG's general ones. This genome's genes are matched to them by orthology.
Class: Metabolism > Nucleotide metabolism

[Pyrimidine ribonucleotide biosynthesis, UMP => UDP/UTP,CDP/CTP (module M00052, complete in this genome)]
Step 1: UMP <=> UDP. ATP + UMP <=> ADP + UDP (R00158, EC 2.7.4.22). Catalysed by uridylate kinase: pyrH (DFE_1902).
Step 2: UDP <=> UTP. ATP + UDP <=> ADP + UTP (R00156, EC 2.7.4.6). Catalysed by nucleoside-diphosphate kinase: ndk (DFE_1317).
Step 3: UTP => CTP. ATP + UTP + Ammonia <=> ADP + Orthophosphate + CTP (R00571, EC 6.3.4.2). Catalysed by CTP synthase: DFE_0841. Alternatively: ATP + UTP + L-Glutamine + H2O <=> ADP + Orthophosphate + CTP + L-Glutamate (R00573, EC 6.3.4.2). Catalysed by CTP synthase: DFE_0841.
Step 4: CTP <=> CDP. ATP + CDP <=> ADP + CTP (R00570, EC 2.7.4.6). Catalysed by nucleoside-diphosphate kinase: ndk.

[De novo pyrimidine biosynthesis, glutamine (+ PRPP) => UMP (module M00051, partly present)]
Step 1: L-Glutamine => Carbamoyl phosphate. 2 ATP + L-Glutamine + HCO3- + H2O <=> 2 ADP + Orthophosphate + L-Glutamate + Carbamoyl phosphate (R00575, EC 6.3.5.5). Catalysed by carbamoyl-phosphate synthase large subunit: DFE_0341; carbamoyl-phosphate synthase small subunit: DFE_1269.
Step 2: Carbamoyl phosphate => N-Carbamoyl-L-aspartate. Carbamoyl phosphate + L-Aspartate <=> Orthophosphate + N-Carbamoyl-L-aspartate (R01397, EC 2.1.3.2). Catalysed by aspartate carbamoyltransferase catalytic subunit: DFE_2774.
Step 3: N-Carbamoyl-L-aspartate <=> (S)-Dihydroorotate. (S)-Dihydroorotate + H2O <=> N-Carbamoyl-L-aspartate (R01993, EC 3.5.2.3). Catalysed by dihydroorotase: DFE_2775.
Step 4: (S)-Dihydroorotate <=> Orotate. (S)-Dihydroorotate + NAD+ <=> Orotate + H+ + NADH (R01869, EC 1.3.1.14). Catalysed by dihydroorotate dehydrogenase electron transfer subunit: DFE_0357; dihydroorotate dehydrogenase (NAD+) catalytic subunit: DFE_0358.
Step 5: Orotate + 5-Phospho-alpha-D-ribose 1-diphosphate <=> Orotidine 5'-phosphate. Orotidine 5'-phosphate + Diphosphate <=> Orotate + 5-Phospho-alpha-D-ribose 1-diphosphate (R01870, EC 2.4.2.10). Catalysed by orotate phosphoribosyltransferase: pyrE (DFE_2749).
Step 6: Orotidine 5'-phosphate => UMP. Orotidine 5'-phosphate <=> UMP + CO2 (R00965, EC 4.1.1.23). Catalysed by orotidine-5'-phosphate decarboxylase: DFE_0426.

[Pyrimidine deoxyribonucleotide biosynthesis, UDP => dTTP (module M00938, partly present)]
Step 1: UDP => dUDP. dUDP + Thioredoxin disulfide + H2O <=> Thioredoxin + UDP (R02018, EC 1.17.4.1). Catalysed by ribonucleoside-diphosphate reductase alpha chain: DFE_2835.
Step 2: dUDP <=> dUTP. ATP + dUDP <=> ADP + dUTP (R02331, EC 2.7.4.6). Catalysed by nucleoside-diphosphate kinase: ndk.
Step 3: dUTP => dUMP. dUTP + H2O <=> dUMP + Diphosphate (R02100, EC 3.6.1.23). Catalysed by dUTP diphosphatase: DFE_1306.
Step 4: dUMP => dTMP. 5,10-Methylenetetrahydrofolate + dUMP + NADPH + H+ <=> Tetrahydrofolate + dTMP + NADP+ (R06613, EC 2.1.1.148). Catalysed by thymidylate synthase (FAD): DFE_0238.
Step 5: dTMP => dTDP. ATP + dTMP <=> ADP + dTDP (R02094, EC 2.7.4.9). Catalysed by dTMP kinase: tmk (DFE_2197).
Step 6: dTDP <=> dTTP. ATP + dTDP <=> ADP + dTTP (R02093, EC 2.7.4.6). Catalysed by nucleoside-diphosphate kinase: ndk.

[Deoxyribonucleotide biosynthesis, ADP/GDP/CDP/UDP => dATP/dGTP/dCTP/dUTP (module M00053, partly present)]
Step 1: ADP => dADP. dADP + Thioredoxin disulfide + H2O <=> Thioredoxin + ADP (R02017, EC 1.17.4.1). Catalysed by ribonucleoside-diphosphate reductase alpha chain: DFE_2835.
Step 2: dADP => dATP. ATP + dADP <=> ADP + dATP (R01137, EC 2.7.4.6). Catalysed by nucleoside-diphosphate kinase: ndk.
Step 3: New starting compound: GDP => dGDP. dGDP + Thioredoxin disulfide + H2O <=> GDP + Thioredoxin (R02019, EC 1.17.4.1). Catalysed by ribonucleoside-diphosphate reductase alpha chain: DFE_2835.
Step 4: dGDP => dGTP. ATP + dGDP <=> ADP + dGTP (R01857, EC 2.7.4.6). Catalysed by nucleoside-diphosphate kinase: ndk.
Step 5: New starting compound: CDP => dCDP. dCDP + Thioredoxin disulfide + H2O <=> Thioredoxin + CDP (R02024, EC 1.17.4.1). Catalysed by ribonucleoside-diphosphate reductase alpha chain: DFE_2835.
Step 6: dCDP <=> dCTP. ATP + dCDP <=> ADP + dCTP (R02326, EC 2.7.4.6). Catalysed by nucleoside-diphosphate kinase: ndk.
Step 7: New starting compound: UDP => dUDP. Reaction R02018 (DFE_2835), as in step 1 of module M00938.
Step 8: dUDP <=> dUTP. Reaction R02331 (ndk), as in step 2 of module M00938.

[Further reactions]
  Uracil => UMP. UMP + Diphosphate <=> Uracil + 5-Phospho-alpha-D-ribose 1-diphosphate (R00966, EC 2.4.2.9). Catalysed by uracil phosphoribosyltransferase: DFE_1622; pyrimidine operon attenuation protein / uracil phosphoribosyltransferase: pyrR (DFE_0713).
  UMP => Uridine. UMP + H2O <=> Uridine + Orthophosphate (R00963, EC 3.1.3.5). Catalysed by 5'/3'-nucleotidase: DFE_1571, DFE_2195; 5'-nucleotidase / UDP-sugar diphosphatase: DFE_2460.
  dUMP => dUDP. ATP + dUMP <=> ADP + dUDP (R02098, EC 2.7.4.9). Catalysed by dTMP kinase: tmk.
  dUMP => Deoxyuridine. dUMP + H2O <=> Deoxyuridine + Orthophosphate (R02102, EC 3.1.3.5). Catalysed by 5'/3'-nucleotidase: DFE_1571, DFE_2195; 5'-nucleotidase / UDP-sugar diphosphatase: DFE_2460.
  dTMP => Thymidine. dTMP + H2O <=> Thymidine + Orthophosphate (R01569, EC 3.1.3.5). Catalysed by 5'/3'-nucleotidase: DFE_1571, DFE_2195; 5'-nucleotidase / UDP-sugar diphosphatase: DFE_2460.
  dTTP => dTMP. dTTP + H2O <=> dTMP + Diphosphate (R11323, EC 3.6.1.9, 3.6.1.-). Catalysed by nucleoside triphosphate diphosphatase: DFE_2993; nucleoside triphosphate pyrophosphatase: DFE_1605.
  UTP => UMP. UTP + H2O <=> UMP + Diphosphate (R00662, EC 3.6.1.9, 3.6.1.-). Catalysed by nucleoside triphosphate diphosphatase: DFE_2993; nucleoside triphosphate pyrophosphatase: DFE_1605.
  UTP => dUTP. UTP + Formate <=> dUTP + CO2 + H2O (R11635, EC 1.1.98.6). Catalysed by ribonucleoside-triphosphate reductase (formate): DFE_0010, DFE_3257.
  CTP => CMP. CTP + H2O <=> CMP + Diphosphate (R00515, EC 3.6.1.9, 3.6.1.-). Catalysed by nucleoside triphosphate diphosphatase: DFE_2993; nucleoside triphosphate pyrophosphatase: DFE_1605.
  Cytosine => Uracil. Cytosine + H2O <=> Uracil + Ammonia (R00974, EC 3.5.4.1). Catalysed by cytosine/creatinine deaminase: codA (DFE_1871).
  CMP => Cytidine. CMP + H2O <=> Cytidine + Orthophosphate (R00511, EC 3.1.3.5). Catalysed by 5'/3'-nucleotidase: DFE_1571, DFE_2195; 5'-nucleotidase / UDP-sugar diphosphatase: DFE_2460.
  CMP <=> CDP. ATP + CMP <=> ADP + CDP (R00512, EC 2.7.4.25). Catalysed by CMP/dCMP kinase: DFE_2995.
  dCMP => dUMP. dCMP + H2O <=> dUMP + Ammonia (R01663, EC 3.5.4.12). Catalysed by dCMP deaminase: DFE_2222.
  dCMP => Deoxycytidine. dCMP + H2O <=> Deoxycytidine + Orthophosphate (R01664, EC 3.1.3.5). Catalysed by 5'/3'-nucleotidase: DFE_1571, DFE_2195; 5'-nucleotidase / UDP-sugar diphosphatase: DFE_2460.
  dCMP <=> dCDP. ATP + dCMP <=> ADP + dCDP (R01665, EC 2.7.4.25). Catalysed by CMP/dCMP kinase: DFE_2995.
  2'-Deoxy-5-hydroxymethylcytidine-5'-diphosphate => 2'-Deoxy-5-hydroxymethylcytidine-5'-triphosphate. 2'-Deoxy-5-hydroxymethylcytidine-5'-diphosphate + ATP <=> 2'-Deoxy-5-hydroxymethylcytidine-5'-triphosphate + ADP (R00139, EC 2.7.4.6). Catalysed by nucleoside-diphosphate kinase: ndk.
  CTP => dCTP. CTP + Formate <=> dCTP + CO2 + H2O (R11636, EC 1.1.98.6). Catalysed by ribonucleoside-triphosphate reductase (formate): DFE_0010, DFE_3257.
  5-Methylcytosine => Thymine. 5-Methylcytosine + H2O <=> Thymine + Ammonia (R01411, EC 3.5.4.1). Catalysed by cytosine/creatinine deaminase: codA.
  3'-UMP => Uridine. 3'-UMP + H2O <=> Uridine + Orthophosphate (R01877, EC 3.1.3.6). Catalysed by 5'/3'-nucleotidase: DFE_1571, DFE_2195.
  3'-CMP => Cytidine. 3'-CMP + H2O <=> Cytidine + Orthophosphate (R02370, EC 3.1.3.6). Catalysed by 5'/3'-nucleotidase: DFE_1571, DFE_2195.

[Modules complete in this genome]
  Pyrimidine ribonucleotide biosynthesis, UMP => UDP/UTP,CDP/CTP (M00052)
